Aromatic Compound degradation in Alicyclobacillus hesperidum DSM 12489
Subsystem of EMBL GEMs Alicyclobacillus hesperidum DSM 12489, a genome-scale metabolic model of Alicyclobacillus hesperidum DSM 12489. It holds 4 reactions and 1 gene.
The model file names no subsystems; reactions are grouped by the subsystem or pathway that their identifiers have in BiGG, VMH, KEGG or MetaCyc, so a group may be only a fragment of its pathway.

1. Benzoylsuccinyl-CoA thiolase (BSCT)
   CoA + 4 H+ + O-Succinylbenzoyl-CoA <=> Succinyl-CoA + Benzoyl-CoA  (cytosol)

2. Succinyl:benzoate CoA transferase (SUCBZT1)
   4 H+ + Succinyl-CoA + Benzoate <=> Succinate + Benzoyl-CoA  (cytosol)

3. Benzaldehyde dehydrogenase (BZDH), EC 1.2.1.29
   H2O + NAD+ + Benzaldehyde => 2 H+ + NADH + Benzoate  (cytosol)
   Genes: WP_074692134.1

4. VNDH 2 (VNDH_2), EC 1.2.1.64
   H2O + NAD+ + 4-Hydroxybenzaldehyde => 4-Hydroxybenzoate + 2 H+ + NADH  (cytosol)
   Genes: WP_074692134.1